AGORA2 Propionibacterium namnetense SK182B JCVI: Biotin metabolism
Organism: Propionibacterium namnetense SK182B JCVI
5 reactions and 4 genes.
Reactions are grouped by the subsystem they have in other AGORA2 strains.

reaction | equation | compartment | EC | gene rule | PMID
AOXSr: 8-amino-7-oxononanoate synthase | L-alanine + H+ + Pimeloyl-CoA <-> 8-Amino-7-oxononanoate + CO2 + CoA | cytoplasm | 2.3.1.47 | - | -
AMAOTr: adenosylmethionine-8-amino-7-oxononanoate transaminase | 8-Amino-7-oxononanoate + S-Adenosyl-L-methionine <-> S-Adenosyl-4-methylthio-2-oxobutanoate + 7,8-Diaminononanoate | cytoplasm | 2.6.1.62 | 1051006.4.535.peg | -
DBTS: dethiobiotin synthase | ATP + CO2 + 7,8-Diaminononanoate -> ADP + Dethiobiotin + 3 H+ + phosphate | cytoplasm | 6.3.3.3 | 1051006.4.534.peg | -
BTS4: Biotin synthase | S-Adenosyl-L-methionine + Dethiobiotin + Sulfur -> Biotin + 5-Deoxyadenosine + H+ + L-methionine | cytoplasm | 2.8.1.6 | 1051006.4.124.peg | -
BTNCLi: biotin-carboxyl-carrier-protein:carbon-dioxide ligase (ADP-forming) | Holocarboxylase (biotin covalent bound to Lys residue of apoC) + ATP + Bicarbonate -> ADP + Carboxybiotin-carboxyl-carrier protein + H+ + phosphate | cytoplasm | - | HMPREF1162_RS09255 and HMPREF1162_RS09255 and unknown genes | -